L-proline biosynthesis in Archaeoglobus profundus DSM 5631

Class: Amino-acid biosynthesis. Proteins placed by automatic annotation (unreviewed entries).

Sub-pathway: L-proline from L-glutamate 5-semialdehyde
Step 1 of 1: pyrroline-5-carboxylate reductase (EC 1.5.1.2). Genes: proC (Arcpr_0322, D2RGG7)
  L-proline + NAD(+) = (S)-1-pyrroline-5-carboxylate + NADH + 2 H(+) [RHEA:14105]
  L-proline + NADP(+) = (S)-1-pyrroline-5-carboxylate + NADPH + 2 H(+) [RHEA:14109]
